Recognition of fungal and bacterial pathogens and immunity response

Organism: Nymphaea colorata
Source: Plant Reactome R-NCO-9611432; GO: response to stress (GO:0006950)

Inferred computationally, by protein orthology, from the curated rice pathway; names of forms and residue numbers follow that pathway's proteins.

Part of: Responses to stimuli: biotic stimuli and stresses

Steps (the source gives no order; links and order are inferred where one step's product is used by another):

(1) phosphorylation of SPL11
Reaction: SPL11 (NC6G0257560) -> phospho-phosphorylated-SPL11 (NC6G0257560)
Location: nucleoplasm
Catalyst: NC1G0178900, protein kinase activity
Where:
  phospho-phosphorylated-SPL11 (NC6G0257560): with phosphorylated residue
Next: step 2

(2) ubiquitination of SPIN6
Reaction: NC1G0178900 -> NC1G0178900 {ubiquitinylated lysine}
Location: nucleoplasm
Catalyst: phospho-phosphorylated-SPL11 (NC6G0257560), ubiquitin-ubiquitin ligase activity

(3) dephosphorylation of Rac1:GTP
Reaction: GDP [cytosol] + Rac1GTPase:GTP [plasma membrane] -> GTP [cytosol] + Rac1GTPase:GDP [plasma membrane]
Positive regulators: NC1G0178900 [nucleoplasm]
Where:
  Rac1GTPase:GTP = complex of Homologues of RAC1
  Homologues of RAC1 = any of RAC1 (NC1G0130220), RAC1 (NC6G0252910)
  Rac1GTPase:GDP = complex of Homologues of RAC1, GDP

(4) Superoxide dismutase cytosol
Reaction: H+ + O2.- -> O2 + H2O2
Location: cytosol
Catalyst: NC5G0183240, superoxide dismutase copper chaperone activity
Where:
  O2.- = superoxide
Leads on, in another pathway, to: Catalase cytosol (in Removal of superoxide radicals)

Genes (5): NC1G0130220, NC1G0178900, NC5G0183240, NC6G0252910, NC6G0257560